Pathway: Pyrimidine metabolism - Chromobacterium vaccinii
KEGG pathway cvc00240
Organism: Chromobacterium vaccinii (Prokaryotes > Bacteria > Betaproteobacteria > Chromobacterium)
Genes are placed on KEGG's reference pathway by orthology. The organism may not use every step.
Only part of this genome's gene assignments is listed here.
Class: Metabolism > Nucleotide metabolism

## Pyrimidine deoxyribonucleotide biosynthesis, UDP => dTTP (module M00938, complete in this genome)
1) UDP => dUDP. dUDP + Thioredoxin disulfide + H2O <=> Thioredoxin + UDP (R02018, EC 1.17.4.1). Catalysed by ribonucleoside-diphosphate reductase alpha chain: BKX93_01325, BKX93_20255; ribonucleoside-diphosphate reductase beta chain: BKX93_01305.
2) dUDP <=> dUTP. ATP + dUDP <=> ADP + dUTP (R02331, EC 2.7.4.6). Catalysed by nucleoside-diphosphate kinase: BKX93_08540.
3) dUTP => dUMP. dUTP + H2O <=> dUMP + Diphosphate (R02100, EC 3.6.1.23). Catalysed by dUTP diphosphatase: BKX93_06140.
4) dUMP => dTMP. dUMP + 5,10-Methylenetetrahydrofolate <=> Dihydrofolate + dTMP (R02101, EC 2.1.1.45). Catalysed by thymidylate synthase: BKX93_18235.
5) dTMP => dTDP. ATP + dTMP <=> ADP + dTDP (R02094, EC 2.7.4.9). Catalysed by dTMP kinase: BKX93_09455.
6) dTDP <=> dTTP. ATP + dTDP <=> ADP + dTTP (R02093, EC 2.7.4.6). Catalysed by nucleoside-diphosphate kinase: BKX93_08540.

## Pyrimidine ribonucleotide biosynthesis, UMP => UDP/UTP,CDP/CTP (module M00052, complete in this genome)
1) UMP <=> UDP. ATP + UMP <=> ADP + UDP (R00158, EC 2.7.4.22). Catalysed by uridylate kinase: BKX93_00955.
2) UDP <=> UTP. ATP + UDP <=> ADP + UTP (R00156, EC 2.7.4.6). Catalysed by nucleoside-diphosphate kinase: BKX93_08540.
3) UTP => CTP. ATP + UTP + Ammonia <=> ADP + Orthophosphate + CTP (R00571, EC 6.3.4.2). Catalysed by CTP synthase: BKX93_08020. Alternatively: ATP + UTP + L-Glutamine + H2O <=> ADP + Orthophosphate + CTP + L-Glutamate (R00573, EC 6.3.4.2). Catalysed by CTP synthase: BKX93_08020.
4) CTP <=> CDP. ATP + CDP <=> ADP + CTP (R00570, EC 2.7.4.6). Catalysed by nucleoside-diphosphate kinase: BKX93_08540.

## Deoxyribonucleotide biosynthesis, ADP/GDP/CDP/UDP => dATP/dGTP/dCTP/dUTP (module M00053, complete in this genome)
1) ADP => dADP. dADP + Thioredoxin disulfide + H2O <=> Thioredoxin + ADP (R02017, EC 1.17.4.1). Catalysed by ribonucleoside-diphosphate reductase alpha chain: BKX93_01325, BKX93_20255; ribonucleoside-diphosphate reductase beta chain: BKX93_01305.
2) dADP => dATP. ATP + dADP <=> ADP + dATP (R01137, EC 2.7.4.6). Catalysed by nucleoside-diphosphate kinase: BKX93_08540.
3) New starting compound: GDP => dGDP. dGDP + Thioredoxin disulfide + H2O <=> GDP + Thioredoxin (R02019, EC 1.17.4.1). Catalysed by ribonucleoside-diphosphate reductase alpha chain: BKX93_01325, BKX93_20255; ribonucleoside-diphosphate reductase beta chain: BKX93_01305.
4) dGDP => dGTP. ATP + dGDP <=> ADP + dGTP (R01857, EC 2.7.4.6). Catalysed by nucleoside-diphosphate kinase: BKX93_08540.
5) New starting compound: CDP => dCDP. dCDP + Thioredoxin disulfide + H2O <=> Thioredoxin + CDP (R02024, EC 1.17.4.1). Catalysed by ribonucleoside-diphosphate reductase alpha chain: BKX93_01325, BKX93_20255; ribonucleoside-diphosphate reductase beta chain: BKX93_01305.
6) dCDP <=> dCTP. ATP + dCDP <=> ADP + dCTP (R02326, EC 2.7.4.6). Catalysed by nucleoside-diphosphate kinase: BKX93_08540.
7) New starting compound: UDP => dUDP. Reaction R02018 (BKX93_01325, BKX93_20255, BKX93_01305), as in step 1 of module M00938.
8) dUDP <=> dUTP. Reaction R02331 (BKX93_08540), as in step 2 of module M00938.

## De novo pyrimidine biosynthesis, glutamine (+ PRPP) => UMP (module M00051, partly present)
1) L-Glutamine => Carbamoyl phosphate. 2 ATP + L-Glutamine + HCO3- + H2O <=> 2 ADP + Orthophosphate + L-Glutamate + Carbamoyl phosphate (R00575, EC 6.3.5.5). Catalysed by carbamoyl-phosphate synthase large subunit: BKX93_09830; carbamoyl-phosphate synthase small subunit: BKX93_09840.
2) Carbamoyl phosphate => N-Carbamoyl-L-aspartate. Carbamoyl phosphate + L-Aspartate <=> Orthophosphate + N-Carbamoyl-L-aspartate (R01397, EC 2.1.3.2). Catalysed by aspartate carbamoyltransferase catalytic subunit: BKX93_13600.
3) N-Carbamoyl-L-aspartate <=> (S)-Dihydroorotate. (S)-Dihydroorotate + H2O <=> N-Carbamoyl-L-aspartate (R01993, EC 3.5.2.3). Catalysed by dihydroorotase: BKX93_15735.
4) (S)-Dihydroorotate <=> Orotate. (S)-Dihydroorotate + Fumarate <=> Orotate + Succinate (R01867, EC 1.3.98.1). Catalysed by dihydroorotate dehydrogenase (fumarate): BKX93_08625. Alternatively: (S)-Dihydroorotate + Quinone <=> Orotate + Hydroquinone (R01868, EC 1.3.5.2). Catalysed by dihydroorotate dehydrogenase: BKX93_22300.
5) Orotate + 5-Phospho-alpha-D-ribose 1-diphosphate <=> Orotidine 5'-phosphate. Orotidine 5'-phosphate + Diphosphate <=> Orotate + 5-Phospho-alpha-D-ribose 1-diphosphate (R01870, EC 2.4.2.10). Catalysed by orotate phosphoribosyltransferase: BKX93_16195.
6) Orotidine 5'-phosphate => UMP. Orotidine 5'-phosphate <=> UMP + CO2 (R00965, EC 4.1.1.23). Catalysed by orotidine-5'-phosphate decarboxylase: BKX93_05915.

## Further reactions
3-Oxopropanoate => 3-Hydroxypropanoate. 3-Hydroxypropanoate + NADP+ <=> 3-Oxopropanoate + NADPH + H+ (R09289, EC 1.1.1.-). Catalysed by 3-hydroxypropanoate dehydrogenase: BKX93_22305.
Uracil => UMP. UMP + Diphosphate <=> Uracil + 5-Phospho-alpha-D-ribose 1-diphosphate (R00966, EC 2.4.2.9). Catalysed by uracil phosphoribosyltransferase: BKX93_08970.
UMP => Uridine. UMP + H2O <=> Uridine + Orthophosphate (R00963, EC 3.1.3.5). Catalysed by 5'-nucleotidase: BKX93_06150; 5'-nucleotidase: BKX93_06980; 5'/3'-nucleotidase: BKX93_09245; 5'-nucleotidase / UDP-sugar diphosphatase: ushA (BKX93_21925).
Uridine => UMP. ATP + Uridine <=> ADP + UMP (R00964, EC 2.7.1.48). Catalysed by uridine kinase: BKX93_18490.
Uridine => UMP. UTP + Uridine <=> UDP + UMP (R00967). Catalysed by uridine kinase: BKX93_18490.
Uridine => UMP. GTP + Uridine <=> GDP + UMP (R00968, EC 2.7.1.48). Catalysed by uridine kinase: BKX93_18490.
Uridine => UMP. ITP + Uridine <=> IDP + UMP (R00970). Catalysed by uridine kinase: BKX93_18490.
Uridine => UMP. dGTP + Uridine <=> dGDP + UMP (R01880). Catalysed by uridine kinase: BKX93_18490.
Uridine => UMP. dTTP + Uridine <=> dTDP + UMP (R02097). Catalysed by uridine kinase: BKX93_18490.
Uridine => UMP. dCTP + Uridine <=> dCDP + UMP (R02327). Catalysed by uridine kinase: BKX93_18490.
Uridine => UMP. dUTP + Uridine <=> dUDP + UMP (R02332). Catalysed by uridine kinase: BKX93_18490.
dUMP => dUDP. ATP + dUMP <=> ADP + dUDP (R02098, EC 2.7.4.9). Catalysed by dTMP kinase: BKX93_09455.
dUMP => Deoxyuridine. dUMP + H2O <=> Deoxyuridine + Orthophosphate (R02102, EC 3.1.3.5, 3.1.3.89). Catalysed by 5'-nucleotidase: BKX93_06150; 5'-nucleotidase: BKX93_06980; 5'/3'-nucleotidase: BKX93_09245; 5'-nucleotidase: BKX93_02095, BKX93_12485; 5'-nucleotidase / UDP-sugar diphosphatase: ushA.
Deoxyuridine => dUMP. ATP + Deoxyuridine <=> ADP + dUMP (R02099, EC 2.7.1.21). Catalysed by thymidine kinase: BKX93_02265.
Deoxyuridine <=> Uracil. Deoxyuridine + Orthophosphate <=> Uracil + 2-Deoxy-D-ribose 1-phosphate (R02484, EC 2.4.2.4). Catalysed by thymidine phosphorylase: BKX93_09350.
dTMP => Thymidine. dTMP + H2O <=> Thymidine + Orthophosphate (R01569, EC 3.1.3.5, 3.1.3.89). Catalysed by 5'-nucleotidase: BKX93_06150; 5'-nucleotidase: BKX93_06980; 5'/3'-nucleotidase: BKX93_09245; 5'-nucleotidase: BKX93_02095, BKX93_12485; 5'-nucleotidase / UDP-sugar diphosphatase: ushA.
Thymidine => dTMP. ATP + Thymidine <=> ADP + dTMP (R01567, EC 2.7.1.21). Catalysed by thymidine kinase: BKX93_02265.
Thymidine <=> Thymine + 2-Deoxy-D-ribose 1-phosphate. Thymidine + Orthophosphate <=> Thymine + 2-Deoxy-D-ribose 1-phosphate (R01570, EC 2.4.2.4). Catalysed by thymidine phosphorylase: BKX93_09350.
UTP => dUTP. UTP + Formate <=> dUTP + CO2 + H2O (R11635, EC 1.1.98.6). Catalysed by ribonucleoside-triphosphate reductase (formate): BKX93_02615.
Cytidine => CMP. ATP + Cytidine <=> ADP + CMP (R00513, EC 2.7.1.48). Catalysed by uridine kinase: BKX93_18490.
CMP => Cytidine. CMP + H2O <=> Cytidine + Orthophosphate (R00511, EC 3.1.3.5). Catalysed by 5'-nucleotidase: BKX93_06150; 5'-nucleotidase: BKX93_06980; 5'/3'-nucleotidase: BKX93_09245; 5'-nucleotidase / UDP-sugar diphosphatase: ushA.
Cytidine => CMP. UTP + Cytidine <=> UDP + CMP (R00516). Catalysed by uridine kinase: BKX93_18490.
CMP <=> CDP. ATP + CMP <=> ADP + CDP (R00512, EC 2.7.4.25). Catalysed by CMP/dCMP kinase: BKX93_05940.
dCTP => dCMP. dCTP + H2O <=> dCMP + Diphosphate (R01668, EC 3.6.1.12). Catalysed by dCTP diphosphatase: BKX93_11315.
dCMP => Deoxycytidine. dCMP + H2O <=> Deoxycytidine + Orthophosphate (R01664, EC 3.1.3.5, 3.1.3.89). Catalysed by 5'-nucleotidase: BKX93_06150; 5'-nucleotidase: BKX93_06980; 5'/3'-nucleotidase: BKX93_09245; 5'-nucleotidase: BKX93_02095, BKX93_12485; 5'-nucleotidase / UDP-sugar diphosphatase: ushA.
dCMP <=> dCDP. ATP + dCMP <=> ADP + dCDP (R01665, EC 2.7.4.25). Catalysed by CMP/dCMP kinase: BKX93_05940.
2'-Deoxy-5-hydroxymethylcytidine-5'-diphosphate => 2'-Deoxy-5-hydroxymethylcytidine-5'-triphosphate. 2'-Deoxy-5-hydroxymethylcytidine-5'-diphosphate + ATP <=> 2'-Deoxy-5-hydroxymethylcytidine-5'-triphosphate + ADP (R00139, EC 2.7.4.6). Catalysed by nucleoside-diphosphate kinase: BKX93_08540.
Deoxycytidine => Deoxyuridine. Deoxycytidine + H2O <=> Deoxyuridine + Ammonia (R02485, EC 3.5.4.5). Catalysed by cytidine deaminase: BKX93_03685.
dCTP => dUTP. dCTP + H2O <=> dUTP + Ammonia (R02325, EC 3.5.4.13). Catalysed by dCTP deaminase: BKX93_08645.
Cytidine => CMP. GTP + Cytidine <=> GDP + CMP (R00517, EC 2.7.1.48). Catalysed by uridine kinase: BKX93_18490.
Cytidine => CMP. dATP + Cytidine <=> dADP + CMP (R01548). Catalysed by uridine kinase: BKX93_18490.
Cytidine => Uridine. Cytidine + H2O <=> Uridine + Ammonia (R01878, EC 3.5.4.5). Catalysed by cytidine deaminase: BKX93_03685.
Cytidine => CMP. dGTP + Cytidine <=> dGDP + CMP (R02091). Catalysed by uridine kinase: BKX93_18490.
Cytidine => CMP. dCTP + Cytidine <=> dCDP + CMP (R02371). Catalysed by uridine kinase: BKX93_18490.
Cytidine => CMP. dUTP + Cytidine <=> dUDP + CMP (R02372). Catalysed by uridine kinase: BKX93_18490.
CTP => dCTP. CTP + Formate <=> dCTP + CO2 + H2O (R11636, EC 1.1.98.6). Catalysed by ribonucleoside-triphosphate reductase (formate): BKX93_02615.
2',3'-Cyclic UMP => 3'-UMP. 2',3'-Cyclic UMP + H2O <=> 3'-UMP (R03538, EC 3.1.4.16). Catalysed by 2',3'-cyclic-nucleotide 2'-phosphodiesterase / 3'-nucleotidase: cpdB (BKX93_13960).
3'-UMP => Uridine. 3'-UMP + H2O <=> Uridine + Orthophosphate (R01877, EC 3.1.3.6). Catalysed by 2',3'-cyclic-nucleotide 2'-phosphodiesterase / 3'-nucleotidase: cpdB; 5'/3'-nucleotidase: BKX93_09245.
2',3'-Cyclic CMP => 3'-CMP. 2',3'-Cyclic CMP + H2O <=> 3'-CMP (R03929, EC 3.1.4.16). Catalysed by 2',3'-cyclic-nucleotide 2'-phosphodiesterase / 3'-nucleotidase: cpdB.
3'-CMP => Cytidine. 3'-CMP + H2O <=> Cytidine + Orthophosphate (R02370, EC 3.1.3.6). Catalysed by 2',3'-cyclic-nucleotide 2'-phosphodiesterase / 3'-nucleotidase: cpdB; 5'/3'-nucleotidase: BKX93_09245.

## Modules complete in this genome
Pyrimidine ribonucleotide biosynthesis, UMP => UDP/UTP,CDP/CTP (M00052)
Deoxyribonucleotide biosynthesis, ADP/GDP/CDP/UDP => dATP/dGTP/dCTP/dUTP (M00053)
Pyrimidine deoxyribonucleotide biosynthesis, UDP => dTTP (M00938)
